Glycolysis / Gluconeogenesis - Mesoterricola silvestris
KEGG pathway msil00010
Organism: Mesoterricola silvestris (Prokaryotes > Bacteria > Acidobacteriota > Mesoterricola)
Projected from a reference pathway through KEGG orthologs, so not all of it need apply to this organism.
Only part of this genome's gene assignments is listed here.
Class: Metabolism > Carbohydrate metabolism

Glycolysis is the process of converting glucose into pyruvate and generating small amounts of ATP (energy) and NADH (reducing power). It is a central pathway that produces important precursor metabolites: six-carbon compounds of glucose-6P and fructose-6P and three-carbon compounds of glycerone-P, glyceraldehyde-3P, glycerate-3P, phosphoenolpyruvate, and pyruvate. Acetyl-CoA, another important precursor metabolite, is produced by oxidative decarboxylation of pyruvate. When the enzyme genes of this pathway are examined in completely sequenced genomes, the reaction steps of three-carbon compounds from glycerone-P to pyruvate form a conserved core module, which is found in almost all organisms and which sometimes contains operon structures in bacterial genomes. Gluconeogenesis is a synthesis pathway of glucose from noncarbohydrate precursors. It is essentially a reversal of glycolysis with minor variations of alternative paths.

Glycolysis (Embden-Meyerhof pathway), glucose => pyruvate (module M00001, complete in this genome)
1. alpha-D-Glucose => alpha-D-Glucose 6-phosphate. ATP + alpha-D-Glucose <=> ADP + alpha-D-Glucose 6-phosphate (R01786, EC 2.7.1.2). Catalysed by glucokinase: glk (METEAL_11530).
2. alpha-D-Glucose 6-phosphate <=> D-Fructose 6-phosphate (R13199, EC 5.3.1.9). Catalysed by glucose-6-phosphate isomerase: pgi (METEAL_13270).
3. D-Fructose 6-phosphate => D-Fructose 1,6-bisphosphate. ATP + D-Fructose 6-phosphate <=> ADP + D-Fructose 1,6-bisphosphate (R00756, EC 2.7.1.11). Catalysed by 6-phosphofructokinase 1: pfkA (METEAL_06640); ATP-dependent phosphofructokinase / diphosphate-dependent phosphofructokinase: pfk-2 (METEAL_24430), pfp (METEAL_25830), pfk-1 (METEAL_34470).
4. D-Fructose 1,6-bisphosphate <=> Glycerone phosphate + D-Glyceraldehyde 3-phosphate (R01068, EC 4.1.2.13). Catalysed by fructose-bisphosphate aldolase, class II: fba (METEAL_14790); fructose-bisphosphate aldolase, class I: METEAL_14710.
5. Glycerone phosphate <=> D-Glyceraldehyde 3-phosphate. D-Glyceraldehyde 3-phosphate <=> Glycerone phosphate (R01015, EC 5.3.1.1). Catalysed by triosephosphate isomerase (TIM): tpiA (METEAL_17660).
6. D-Glyceraldehyde 3-phosphate <=> 3-Phospho-D-glyceroyl phosphate. D-Glyceraldehyde 3-phosphate + Orthophosphate + NAD+ <=> 3-Phospho-D-glyceroyl phosphate + NADH + H+ (R01061, EC 1.2.1.12). Catalysed by glyceraldehyde 3-phosphate dehydrogenase (phosphorylating): gap (METEAL_16810), gapA_1 (METEAL_16820), gapA_2 (METEAL_16830).
7. 3-Phospho-D-glyceroyl phosphate <=> 3-Phospho-D-glycerate. ATP + 3-Phospho-D-glycerate <=> ADP + 3-Phospho-D-glyceroyl phosphate (R01512, EC 2.7.2.3). Catalysed by phosphoglycerate kinase: METEAL_17670.
8. 3-Phospho-D-glycerate <=> 2-Phospho-D-glycerate. 2-Phospho-D-glycerate <=> 3-Phospho-D-glycerate (R01518, EC 5.4.2.12). Catalysed by 2,3-bisphosphoglycerate-independent phosphoglycerate mutase: gpmI (METEAL_36200).
9. 2-Phospho-D-glycerate <=> Phosphoenolpyruvate. 2-Phospho-D-glycerate <=> Phosphoenolpyruvate + H2O (R00658, EC 4.2.1.11). Catalysed by enolase 1/2/3: eno_1 (METEAL_06860), eno_2 (METEAL_41550).
10. Phosphoenolpyruvate => Pyruvate. ATP + Pyruvate <=> ADP + Phosphoenolpyruvate (R00200, EC 2.7.1.40). Catalysed by pyruvate kinase: METEAL_16850.

Gluconeogenesis, oxaloacetate => fructose-6P (module M00003, complete in this genome)
1. Oxaloacetate => Phosphoenolpyruvate. GTP + Oxaloacetate <=> GDP + Phosphoenolpyruvate + CO2 (R00431, EC 4.1.1.32). Catalysed by phosphoenolpyruvate carboxykinase (GTP): pckG (METEAL_05460). Alternatively: ITP + Oxaloacetate <=> IDP + Phosphoenolpyruvate + CO2 (R00726, EC 4.1.1.32). Catalysed by phosphoenolpyruvate carboxykinase (GTP): pckG.
2. Phosphoenolpyruvate <=> 2-Phospho-D-glycerate. Reaction R00658 (eno_1, eno_2), as in step 9 of module M00001.
3. 2-Phospho-D-glycerate <=> 3-Phospho-D-glycerate. Reaction R01518 (gpmI), as in step 8 of module M00001.
4. 3-Phospho-D-glycerate <=> 3-Phospho-D-glyceroyl phosphate. Reaction R01512 (METEAL_17670), as in step 7 of module M00001.
5. 3-Phospho-D-glyceroyl phosphate <=> D-Glyceraldehyde 3-phosphate. Reaction R01061 (gap, gapA_1, gapA_2), as in step 6 of module M00001.
6. D-Glyceraldehyde 3-phosphate <=> Glycerone phosphate. Reaction R01015 (tpiA), as in step 5 of module M00001.
7. Glycerone phosphate + D-Glyceraldehyde 3-phosphate <=> D-Fructose 1,6-bisphosphate. Reaction R01068 (fba, METEAL_14710), as in step 4 of module M00001.
8. D-Fructose 1,6-bisphosphate => D-Fructose 6-phosphate. D-Fructose 1,6-bisphosphate + H2O <=> D-Fructose 6-phosphate + Orthophosphate (R00762, EC 3.1.3.11). Catalysed by fructose-1,6-bisphosphatase II: METEAL_10970; fructose-1,6-bisphosphatase II / sedoheptulose-1,7-bisphosphatase: METEAL_16250.

Further reactions
- Pyruvate <=> Acetyl-CoA. 2 Reduced ferredoxin + Acetyl-CoA + CO2 + 2 H+ <=> 2 Oxidized ferredoxin + Pyruvate + CoA (R01196, EC 1.2.7.1, 1.2.7.11). Catalysed by 2-oxoglutarate/2-oxoacid ferredoxin oxidoreductase subunit alpha: METEAL_25950, METEAL_31500, METEAL_38170; 2-oxoglutarate/2-oxoacid ferredoxin oxidoreductase subunit beta: METEAL_25960, METEAL_38180; pyruvate-ferredoxin/flavodoxin oxidoreductase: nifJ (METEAL_29990).
- Enzyme N6-(dihydrolipoyl)lysine <=> Enzyme N6-(lipoyl)lysine. Enzyme N6-(dihydrolipoyl)lysine + NAD+ <=> Enzyme N6-(lipoyl)lysine + NADH + H+ (R07618, EC 1.8.1.4). Catalysed by dihydrolipoyl dehydrogenase: METEAL_39320.
- beta-D-Glucose => beta-D-Glucose 6-phosphate. ATP + beta-D-Glucose <=> ADP + beta-D-Glucose 6-phosphate (R01600, EC 2.7.1.2). Catalysed by glucokinase: glk.
- alpha-D-Glucose 6-phosphate <=> beta-D-Glucose 6-phosphate (R02739, EC 5.3.1.9). Catalysed by glucose-6-phosphate isomerase: pgi.
- alpha-D-Glucose 6-phosphate <=> beta-D-Fructose 6-phosphate (R02740, EC 5.3.1.9). Catalysed by glucose-6-phosphate isomerase: pgi.
- D-Fructose 6-phosphate <=> D-Fructose 1,6-bisphosphate. Diphosphate + D-Fructose 6-phosphate <=> Orthophosphate + D-Fructose 1,6-bisphosphate (R00764, EC 2.7.1.90). Catalysed by ATP-dependent phosphofructokinase / diphosphate-dependent phosphofructokinase: pfk-2, pfp, pfk-1.
- Pyruvate <=> Phosphoenolpyruvate. ATP + Pyruvate + Orthophosphate <=> AMP + Phosphoenolpyruvate + Diphosphate (R00206, EC 2.7.9.1). Catalysed by pyruvate, orthophosphate dikinase: ppdK (METEAL_26780).
- Acetate => Acetyl-CoA. ATP + Acetate + CoA <=> AMP + Diphosphate + Acetyl-CoA (R00235, EC 6.2.1.1). Catalysed by acetyl-CoA synthetase: acsA2 (METEAL_36420), METEAL_36490.
- (S)-Lactate <=> Pyruvate. (S)-Lactate + NAD+ <=> Pyruvate + NADH + H+ (R00703, EC 1.1.1.27). Catalysed by L-lactate dehydrogenase: ldh1 (METEAL_24310).
- Ethanol <=> Acetaldehyde. Ethanol + NADP+ <=> Acetaldehyde + NADPH + H+ (R00746, EC 1.1.1.2). Catalysed by alcohol dehydrogenase (NADP+): METEAL_38340.
- Ethanol <=> Acetaldehyde. Ethanol + NAD+ <=> Acetaldehyde + NADH + H+ (R00754, EC 1.1.1.1). Catalysed by acetaldehyde dehydrogenase / alcohol dehydrogenase: METEAL_13290.
- D-Glucose 1-phosphate <=> alpha-D-Glucose 6-phosphate (R00959, EC 5.4.2.2). Catalysed by phosphoglucomutase: METEAL_23020.
- D-Glucose => alpha-D-Glucose 6-phosphate. Protein N(pi)-phospho-L-histidine + D-Glucose <=> Protein histidine + alpha-D-Glucose 6-phosphate (R02738, EC 2.7.1.199). Catalysed by glucose PTS system EIICB or EIICBA component: METEAL_31310.

Modules complete in this genome
- Glycolysis, core module involving three-carbon compounds (M00002)
- Gluconeogenesis, oxaloacetate => fructose-6P (M00003)
- Glycolysis (Embden-Meyerhof pathway), glucose => pyruvate (M00001)
- Pyruvate oxidation, pyruvate => acetyl-CoA (M00307)
